hydrogen sulfide biosynthesis II (mammalian) in Chordaria linearis
Subsystem of phaeogem Chordaria linearis, a genome-scale metabolic model of Chordaria linearis. It holds 5 reactions and 6 genes.

reaction | equation | compartment | EC | gene rule | PMID
HOMOCYSTEINE-DESULFHYDRASE-RXN: L-Homocysteine hydrogen-sulfide-lyase (deaminating) | H2O + L-homocysteine -> hydrogen sulfide + 2-oxobutanoate + ammonium | cytosol | - | C_linearis_contig3_7546_1 | -
RXN-19038: L-Serine hydro-lyase (adding homocysteine) | L-cysteine + H2O <-> L-serine + hydrogen sulfide | cytosol | - | (C_linearis_contig5_11443_1) or (C_linearis_contig27_6959_1) | -
LCYSDESULF-RXN: cystathionine gamma-lyase | L-cysteine + H2O -> pyruvate + hydrogen sulfide + ammonium | cytosol | - | (C_linearis_contig22_5613_1) or (C_linearis_contig58_12758_1) or (C_linearis_contig22_5716_1) or (C_linearis_contig3_7546_1) | -
RXN66-534 | 2 L-cysteine -> hydrogen sulfide + lanthionine | cytosol | - | (C_linearis_contig5_11443_1) or (C_linearis_contig27_6959_1) | -
RXN66-562 | L-cysteine + L-homocysteine -> L-cystathionine + hydrogen sulfide | cytosol | - | (C_linearis_contig5_11443_1) or (C_linearis_contig27_6959_1) | -

Genes: C_linearis_contig3_7546_1, C_linearis_contig22_5613_1, C_linearis_contig58_12758_1, C_linearis_contig22_5716_1, C_linearis_contig5_11443_1, C_linearis_contig27_6959_1